Streptomyces sp. SCUT-3
=======================

Carbohydrate-active enzymes of this genome, by CAZy family (locus or protein name [GenBank protein]).
Taxonomy ID: 2684469
Lineage: cellular organisms; Bacteria; Bacillati; Actinomycetota; Actinomycetes; Kitasatosporales; Streptomycetaceae; Streptomyces; unclassified Streptomyces
Glycoside Hydrolases (GH) in 46 proteins; GlycosylTransferases (GT) in 37 proteins; Polysaccharide Lyases (PL) in 2 proteins; Carbohydrate Esterases (CE) in 5 proteins; Carbohydrate-Binding Modules (CBM) in 20 proteins

GH1 (3): GQS52_17730 [QMV25183.1]; GQS52_21080 [QMV23854.1]; GQS52_03830 [QMV21048.1]
GH3 (2): GQS52_04325 [QMV21124.1]; GQS52_08450 [QMV21811.1]
GH4 (2): GQS52_18220 [QMV23382.1]; GQS52_19040 [QMV23522.1]
GH13 (5): GQS52_07710 [QMV21686.1]; GQS52_02750 [QMV20885.1]; GQS52_05695 (TreY) [QMV21348.1]; GQS52_07715 (TreS) [QMV21687.1]; GQS52_20215 [QMV23714.1]
GH13+CBM41+CBM41+CBM48+GH13 (1): GQS52_20235 (PulA) [QMV23718.1]
GH15 (2): GQS52_21820 [QMV23985.1]; GQS52_22200 [QMV24045.1]
GH18+CBM5 (1): GQS52_23715 [QMV24284.1]
GH20 (1): GQS52_04390 [QMV21136.1]
GH23 (1): GQS52_11185 [QMV25017.1]
GH25 (1): GQS52_12990 [QMV22553.1]
GH31 (1): GQS52_02035 [QMV20772.1]
GH63 (1): GQS52_19150 [QMV23538.1]
GH64 (1): GQS52_26630 [QMV24745.1]
GH65 (2): GQS52_00790 [QMV20584.1]; GQS52_24250 [QMV24373.1]
GH77 (1): GQS52_18265 (MalQ) [QMV23389.1]
GH81 (1): GQS52_24030 [QMV24337.1]
GH84+CBM32 (1): GQS52_18250 [QMV25192.1]
GH89+CBM108 (1): GQS52_22300 [QMV24057.1]
GH114 (1): GQS52_11825 [QMV22366.1]
GH171 (1): GQS52_04330 [QMV21125.1]
GH178 (1): GQS52_19845 [QMV23652.1]
GH184 (1): GQS52_08960 [QMV21892.1]
GHnc (4): GQS52_21340 [QMV23898.1]; GQS52_09640 [QMV22000.1]; GQS52_22045 [QMV24024.1]; GQS52_09320 [QMV21949.1]
GHnc+CBM50 (3): GQS52_25150 [QMV25366.1]; GQS52_25110 [QMV24508.1]; GQS52_16580 [QMV25154.1]
GT1 (5): GQS52_26140 [QMV24663.1]; GQS52_03355 [QMV20976.1]; GQS52_04995 [QMV21232.1]; GQS52_00455 [QMV20530.1]; GQS52_26735 [QMV25400.1]
GT2 (7): GQS52_22705 [QMV24122.1]; GQS52_16940 [QMV23180.1]; GQS52_22740 [QMV24126.1]; GQS52_00350 [QMV24782.1]; GQS52_09980 [QMV22056.1]; GQS52_24670 [QMV24443.1]; GQS52_18000 [QMV23342.1]
GT4 (9): GQS52_22190 [QMV25287.1]; GQS52_23335 [QMV24216.1]; GQS52_18860 [QMV23492.1]; GQS52_22290 [QMV24056.1]; GQS52_08780 [QMV21861.1]; GQS52_10955 (MshA) [QMV25012.1]; GQS52_19835 [QMV25232.1]; GQS52_09955 [QMV24997.1]; GQS52_20645 [QMV23781.1]
GT9 (1): GQS52_22735 (fragment) [QMV24125.1]
GT20 (1): GQS52_10415 [QMV22126.1]
GT28 (2): GQS52_08730 [QMV24961.1]; GQS52_20900 (MurG) [QMV23822.1]
GT35 (1): GQS52_07705 (GlgP) [QMV21685.1]
GT39 (1): GQS52_16290 [QMV23072.1]
GT51 (3): GQS52_12815 [QMV22524.1]; GQS52_17535 [QMV23277.1]; GQS52_13455 [QMV22624.1]
GT81 (1): GQS52_10410 [QMV22125.1]
GT87 (2): GQS52_18645 [QMV23454.1]; GQS52_10360 (fragment) [QMV25006.1]
GT119 (3): GQS52_20895 (FtsW) [QMV23821.1]; GQS52_18545 (RodA) [QMV23436.1]; GQS52_12580 [QMV22483.1]
GTnc (1): GQS52_17000 [QMV23190.1]
PL6 (1): GQS52_00275 [QMV20503.1]
PL9 (1): GQS52_21640 [QMV23956.1]
CE1 (1): GQS52_11945 [QMV22389.1]
CE7 (1): GQS52_02525 [QMV20847.1]
CE9 (1): GQS52_10435 (NagA) [QMV22130.1]
CE14 (2): GQS52_09010 (MshB) [QMV21898.1]; GQS52_09515 (McA) [QMV21980.1]
CBM2+GH18 (1): GQS52_20250 [QMV23720.1]
CBM5+GH19 (1): GQS52_01520 [QMV20698.1]
CBM12 (1): GQS52_26595 [QMV24740.1]
CBM13 (1): GQS52_12000 [QMV25035.1]
CBM16+GH18 (1): GQS52_10065 [QMV24999.1]
CBM32 (1): GQS52_03840 [QMV21050.1]
CBM35 (1): GQS52_10445 [QMV22132.1]
CBM48+GH13 (4): GQS52_05690 (GlgX) [QMV21347.1]; GQS52_07685 (GlgX) [QMV21681.1]; GQS52_05765 (TreZ) [QMV21360.1]; GQS52_07725 (GlgB) [QMV21688.1]
CBM57 (1): GQS52_22920 [QMV24155.1]